Organism: Sus scrofa

Receptors in cell-cell communication lists:
1. PTH1R (Parathyroid hormone/parathyroid hormone-related peptide receptor): listed by ConnectomeDB2025; inferred from the human pair; PMID 11159842
2. PTH2R: listed by ConnectomeDB2025; inferred from the human pair; PMID 10854439, 11159842, 11602681

Ligand: PTH2